Organism: Flammeovirga pacifica. Proteins placed by automatic annotation (unreviewed entries).

Sub-pathway: chorismate from D-erythrose 4-phosphate and phosphoenolpyruvate
Step 3 of 7: 3-dehydroquinate dehydratase (EC 4.2.1.10). Genes: aroQ (NH26_06450, A0A1S1YYE1)
  3-dehydroquinate = 3-dehydroshikimate + H2O [RHEA:21096]
Step 5 of 7: shikimate kinase (EC 2.7.1.71). Genes: aroK (NH26_08100, A0A1S1Z5I8)
  shikimate + ATP = 3-phosphoshikimate + ADP + H(+) [RHEA:13121]
Step 6 of 7: 3-phosphoshikimate 1-carboxyvinyltransferase (EC 2.5.1.19). Genes: aroA (NH26_14750, A0A1S1Z2S0)
  3-phosphoshikimate + phosphoenolpyruvate = 5-O-(1-carboxyvinyl)-3-phosphoshikimate + phosphate [RHEA:21256]
Step 7 of 7: chorismate synthase (EC 4.2.3.5). Genes: aroC (NH26_17845, A0A1S1Z459)
  5-O-(1-carboxyvinyl)-3-phosphoshikimate = chorismate + phosphate [RHEA:21020]

Pathway: chorismate biosynthesis (metabolic intermediate biosynthesis) in Flammeovirga pacifica.
